L-leucine degradation in Macaca mulatta

Class: Amino-acid degradation. Proteins placed by automatic annotation (unreviewed entries).

Sub-pathway: (S)-3-hydroxy-3-methylglutaryl-CoA from 3-isovaleryl-CoA
Step 1 of 3: isovaleryl-CoA dehydrogenase (EC 1.3.8.4); short-chain acyl-CoA dehydrogenase (EC 1.3.8.1). Genes: IVD (A0A1D5Q8G6)
  3-methylbutanoyl-CoA + oxidized [electron-transfer flavoprotein] + H(+) = 3-methylbut-2-enoyl-CoA + reduced [electron-transfer flavoprotein] [RHEA:12276]
  butanoyl-CoA + oxidized [electron-transfer flavoprotein] + H(+) = (2E)-butenoyl-CoA + reduced [electron-transfer flavoprotein] [RHEA:24004]
  pentanoyl-CoA + oxidized [electron-transfer flavoprotein] + H(+) = (2E)-pentenoyl-CoA + reduced [electron-transfer flavoprotein] [RHEA:43456]
  hexanoyl-CoA + oxidized [electron-transfer flavoprotein] + H(+) = (2E)-hexenoyl-CoA + reduced [electron-transfer flavoprotein] [RHEA:43464]
Step 1 of 3: isovaleryl-CoA dehydrogenase (EC 1.3.8.4); short-chain acyl-CoA dehydrogenase (EC 1.3.8.1). Genes: IVD (A0A1D5QS03)
  3-methylbutanoyl-CoA + oxidized [electron-transfer flavoprotein] + H(+) = 3-methylbut-2-enoyl-CoA + reduced [electron-transfer flavoprotein] [RHEA:12276]
  butanoyl-CoA + oxidized [electron-transfer flavoprotein] + H(+) = (2E)-butenoyl-CoA + reduced [electron-transfer flavoprotein] [RHEA:24004]
  hexanoyl-CoA + oxidized [electron-transfer flavoprotein] + H(+) = (2E)-hexenoyl-CoA + reduced [electron-transfer flavoprotein] [RHEA:43464]
  pentanoyl-CoA + oxidized [electron-transfer flavoprotein] + H(+) = (2E)-pentenoyl-CoA + reduced [electron-transfer flavoprotein] [RHEA:43456]
Step 1 of 3: isovaleryl-CoA dehydrogenase (EC 1.3.8.4); short-chain acyl-CoA dehydrogenase (EC 1.3.8.1). Genes: IVD (A0A5F7ZJN5)
  3-methylbutanoyl-CoA + oxidized [electron-transfer flavoprotein] + H(+) = 3-methylbut-2-enoyl-CoA + reduced [electron-transfer flavoprotein] [RHEA:12276]
  pentanoyl-CoA + oxidized [electron-transfer flavoprotein] + H(+) = (2E)-pentenoyl-CoA + reduced [electron-transfer flavoprotein] [RHEA:43456]
  butanoyl-CoA + oxidized [electron-transfer flavoprotein] + H(+) = (2E)-butenoyl-CoA + reduced [electron-transfer flavoprotein] [RHEA:24004]
  hexanoyl-CoA + oxidized [electron-transfer flavoprotein] + H(+) = (2E)-hexenoyl-CoA + reduced [electron-transfer flavoprotein] [RHEA:43464]
Step 1 of 3: isovaleryl-CoA dehydrogenase (EC 1.3.8.4); short-chain acyl-CoA dehydrogenase (EC 1.3.8.1). Genes: IVD (F7BAE1)
  3-methylbutanoyl-CoA + oxidized [electron-transfer flavoprotein] + H(+) = 3-methylbut-2-enoyl-CoA + reduced [electron-transfer flavoprotein] [RHEA:12276]
  hexanoyl-CoA + oxidized [electron-transfer flavoprotein] + H(+) = (2E)-hexenoyl-CoA + reduced [electron-transfer flavoprotein] [RHEA:43464]
  butanoyl-CoA + oxidized [electron-transfer flavoprotein] + H(+) = (2E)-butenoyl-CoA + reduced [electron-transfer flavoprotein] [RHEA:24004]
  pentanoyl-CoA + oxidized [electron-transfer flavoprotein] + H(+) = (2E)-pentenoyl-CoA + reduced [electron-transfer flavoprotein] [RHEA:43456]
Step 2 of 3: methylcrotonoyl-CoA carboxylase (EC 6.4.1.4). Genes: MCCC2 (F6WID2)
  3-methylbut-2-enoyl-CoA + hydrogencarbonate + ATP = 3-methyl-(2E)-glutaconyl-CoA + ADP + phosphate + H(+) [RHEA:13589]

Not placed at a step:
Other members. Genes: MCCC2 (A0ACM8R9Q8)
